XMP biosynthesis via de novo pathway in Pseudarthrobacter psychrotolerans

Class: Purine metabolism. Proteins placed by automatic annotation (unreviewed entries).

Sub-pathway: XMP from IMP
Step 1 of 1: IMP dehydrogenase (EC 1.1.1.205). Genes: guaB (GU243_09110, A0A6P1NKJ9)
  IMP + NAD(+) + H2O = XMP + NADH + H(+) [RHEA:11708]
